One subsystem of KBase model GCF_000217715.1, a genome-scale metabolic model of Halopiger xanaduensis SH-6: 19 reactions and 7 genes.
The model file names no subsystems; reactions are grouped by the subsystem or pathway that their identifiers have in BiGG, VMH, KEGG or MetaCyc, so a group may be only a fragment of its pathway.

- NAD + (S)-3-Hydroxyhexadecanoyl-CoA <-> NADH + H+ + 3-Oxopalmitoyl-CoA in the cytosol. (S)-3-Hydroxyhexadecanoyl-CoA:NAD+ oxidoreductase (EC 1.1.1.211, 1.1.1.35), encoded by HALXA_RS09370 and HALXA_RS09620.
- Acetyl-CoA + Myristoyl-CoA <-> CoA + 3-Oxopalmitoyl-CoA in the cytosol. myristoyl-CoA:acetylCoA C-myristoyltransferase (EC 2.3.1.155, 2.3.1.16), encoded by HALXA_RS16040 and HALXA_RS11500 and HALXA_RS05280 and HALXA_RS12010.
- Acetyl-CoA + Hexanoyl-CoA <-> CoA + 3-Oxooctanoyl-CoA in the cytosol. Hexanoyl-CoA:acetyl-CoA C-acyltransferase (EC 2.3.1.16), encoded by HALXA_RS16040 and HALXA_RS11500 and HALXA_RS05280 and HALXA_RS12010.
- NAD + (S)-Hydroxyoctanoyl-CoA <-> NADH + H+ + 3-Oxooctanoyl-CoA in the cytosol. (S)-Hydroxyoctanoyl-CoA:NAD+ oxidoreductase (EC 1.1.1.211, 1.1.1.35), encoded by HALXA_RS09370 and HALXA_RS09620.
- (S)-Hydroxydecanoyl-CoA <-> H2O + (2E)-Decenoyl-CoA in the cytosol. (S)-Hydroxydecanoyl-CoA hydro-lyase (EC 4.2.1.17, 4.2.1.74), encoded by HALXA_RS03710.
- (S)-3-Hydroxydodecanoyl-CoA <-> H2O + (2E)-Dodecenoyl-CoA in the cytosol. (S)-3-Hydroxydodecanoyl-CoA hydro-lyase (EC 4.2.1.17, 4.2.1.74), encoded by HALXA_RS03710.
- NAD + (S)-3-Hydroxytetradecanoyl-CoA <-> NADH + H+ + 3-Oxotetradecanoyl-CoA in the cytosol. (S)-3-Hydroxytetradecanoyl-CoA:NAD+ oxidoreductase (EC 1.1.1.211, 1.1.1.35), encoded by HALXA_RS09370 and HALXA_RS09620.
- Acetyl-CoA + Lauroyl-CoA <-> CoA + 3-Oxotetradecanoyl-CoA in the cytosol. Lauroyl-CoA:acetyl-CoA C-acyltransferase (EC 2.3.1.16), encoded by HALXA_RS16040 and HALXA_RS11500 and HALXA_RS05280 and HALXA_RS12010.
- (S)-3-Hydroxyhexadecanoyl-CoA <-> H2O + (2E)-Hexadecenoyl-CoA in the cytosol. (S)-3-Hydroxyhexadecanoyl-CoA hydro-lyase (EC 4.2.1.17, 4.2.1.74), encoded by HALXA_RS03710.
- NAD + (S)-Hydroxydecanoyl-CoA <-> NADH + H+ + 3-Oxodecanoyl-CoA in the cytosol. (S)-Hydroxydecanoyl-CoA:NAD+ oxidoreductase (EC 1.1.1.211, 1.1.1.35), encoded by HALXA_RS09370 and HALXA_RS09620.
- Acetyl-CoA + Octanoyl-CoA <-> CoA + 3-Oxodecanoyl-CoA in the cytosol. Octanoyl-CoA:acetyl-CoA C-acyltransferase (EC 2.3.1.16), encoded by HALXA_RS16040 and HALXA_RS11500 and HALXA_RS05280 and HALXA_RS12010.
- (S)-Hydroxyoctanoyl-CoA <-> H2O + (2E)-Octenoyl-CoA in the cytosol. (S)-Hydroxyoctanoyl-CoA hydro-lyase (EC 4.2.1.17, 4.2.1.74), encoded by HALXA_RS03710.
- Acetyl-CoA + Decanoyl-CoA <-> CoA + 3-Oxododecanoyl-CoA in the cytosol. Decanoyl-CoA:acetyl-CoA C-acyltransferase (EC 2.3.1.16), encoded by HALXA_RS16040 and HALXA_RS11500 and HALXA_RS05280 and HALXA_RS12010.
- NAD + (S)-3-Hydroxydodecanoyl-CoA <-> NADH + H+ + 3-Oxododecanoyl-CoA in the cytosol. (S)-3-Hydroxydodecanoyl-CoA:NAD+ oxidoreductase (EC 1.1.1.211, 1.1.1.35), encoded by HALXA_RS09370 and HALXA_RS09620.
- NAD + (S)-Hydroxyhexanoyl-CoA <-> NADH + H+ + 3-Oxohexanoyl-CoA in the cytosol. (S)-Hydroxyhexanoyl-CoA:NAD+ oxidoreductase (EC 1.1.1.211, 1.1.1.35), encoded by HALXA_RS09370 and HALXA_RS09620.
- Acetyl-CoA + Butyryl-CoA <-> CoA + 3-Oxohexanoyl-CoA in the cytosol. butanoyl-CoA:acetyl-CoA C-butanoyltransferase (EC 2.3.1.16, 2.3.1.9), encoded by (HALXA_RS16040 and HALXA_RS11500 and HALXA_RS05280 and HALXA_RS12010) or (HALXA_RS11500 and HALXA_RS05280).
- (S)-3-Hydroxytetradecanoyl-CoA <-> H2O + (2E)-Tetradecenoyl-CoA in the cytosol. (S)-3-Hydroxytetradecanoyl-CoA hydro-lyase (EC 4.2.1.17, 4.2.1.74), encoded by HALXA_RS03710.
- 14 NADPH + Acetyl-CoA + 20 H+ + 7 Malonyl-CoA -> 6 H2O + 14 NADP + 8 CoA + 7 CO2 + Palmitate in the cytosol. b-ketoacyl synthetase (palmitate, n-C16:0), no gene assigned.
- (S)-Hydroxyhexanoyl-CoA -> H2O + (2E)-Hexenoyl-CoA in the cytosol. (S)-Hydroxyhexanoyl-CoA hydro-lyase (EC 4.2.1.-, 4.2.1.17, 4.2.1.74), no gene assigned.

Genes: HALXA_RS09370, HALXA_RS09620, HALXA_RS16040, HALXA_RS11500, HALXA_RS05280, HALXA_RS12010, HALXA_RS03710

Subsystem: Fatty acid elongation